Organism: Capsella rubella
Source: PlantRegMap
Method: promoter scan with the factor's binding motif, no further support

Genes with the motif in their promoter (126):
Carubv10000631m.g, Carubv10000802m.g, Carubv10000867m.g, Carubv10001922m.g, Carubv10002236m.g, Carubv10002539m.g, Carubv10002875m.g, Carubv10003745m.g, Carubv10003780m.g, Carubv10004227m.g, Carubv10004604m.g, Carubv10004785m.g, Carubv10005447m.g, Carubv10005460m.g, Carubv10005768m.g, Carubv10005778m.g, Carubv10005867m.g, Carubv10006178m.g, Carubv10006472m.g, Carubv10006670m.g, Carubv10007025m.g, Carubv10007043m.g, Carubv10007214m.g, Carubv10007420m.g, Carubv10007481m.g,
Carubv10007804m.g, Carubv10007874m.g, Carubv10008197m.g, Carubv10008764m.g, Carubv10008801m.g, Carubv10008921m.g, Carubv10009056m.g, Carubv10009228m.g, Carubv10009298m.g, Carubv10009506m.g, Carubv10009519m.g, Carubv10009639m.g, Carubv10009873m.g, Carubv10010070m.g, Carubv10010190m.g, Carubv10010884m.g, Carubv10011186m.g, Carubv10011370m.g, Carubv10011639m.g, Carubv10011704m.g, Carubv10011791m.g, Carubv10011958m.g, Carubv10012129m.g, Carubv10012273m.g, Carubv10012460m.g,
Carubv10012570m.g, Carubv10012667m.g, Carubv10012788m.g, Carubv10013011m.g, Carubv10013337m.g, Carubv10013363m.g, Carubv10013556m.g, Carubv10013600m.g, Carubv10014006m.g, Carubv10014071m.g, Carubv10014343m.g, Carubv10014411m.g, Carubv10014457m.g, Carubv10014697m.g, Carubv10014753m.g, Carubv10014828m.g, Carubv10015066m.g, Carubv10015325m.g, Carubv10015386m.g, Carubv10015523m.g, Carubv10015734m.g, Carubv10016037m.g, Carubv10016420m.g, Carubv10016694m.g, Carubv10017586m.g,
Carubv10017880m.g, Carubv10018036m.g, Carubv10018169m.g, Carubv10018234m.g, Carubv10018386m.g, Carubv10018480m.g, Carubv10018767m.g, Carubv10019054m.g, Carubv10019123m.g, Carubv10019335m.g, Carubv10019600m.g, Carubv10019669m.g, Carubv10019861m.g, Carubv10020106m.g, Carubv10020218m.g, Carubv10020717m.g, Carubv10020725m.g, Carubv10020862m.g, Carubv10020965m.g, Carubv10021148m.g, Carubv10021394m.g, Carubv10021537m.g, Carubv10021644m.g, Carubv10022005m.g, Carubv10022037m.g,
Carubv10022207m.g, Carubv10022298m.g, Carubv10022526m.g, Carubv10022530m.g, Carubv10022926m.g, Carubv10023218m.g, Carubv10023582m.g, Carubv10024371m.g, Carubv10024868m.g, Carubv10025138m.g, Carubv10025187m.g, Carubv10025245m.g, Carubv10025351m.g, Carubv10025947m.g, Carubv10025983m.g, Carubv10026052m.g, Carubv10026100m.g, Carubv10026791m.g, Carubv10026903m.g, Carubv10026999m.g, Carubv10027386m.g, Carubv10027717m.g, Carubv10028031m.g, Carubv10028385m.g, Carubv10028466m.g,
Carubv10028650m.g

Regulon: Carubv10028602m.g targets
